Pathway: Phosphonate and phosphinate metabolism - Pseudomonas savastanoi pv. phaseolicola 1448A
KEGG pathway psp00440
Organism: Pseudomonas savastanoi pv. phaseolicola 1448A (Prokaryotes > Bacteria > other Gammaproteobacteria > Pseudomonas)
Genes are placed on KEGG's reference pathway by orthology. The organism may not use every step.
Class: Metabolism > Metabolism of other amino acids

Natural products containing carbon-phosphorous bonds, so-called C-P compounds, are derivatives of phosphonate and phosphinate with substitution of alkyl group for hydrogen of phosphorus-hydrogen bonds. C-P compounds have been found in many organisms, but only protists and bacteria, mostly Actinobacteria, have biosynthetic capacity. A common reaction in the biosynthetic pathway is C-P bond forming reaction from phosphoenolpyruvate (PEP) to phosphonopyruvate (PnPy) catalyzed by PEP phosphomutase. 2-Aminoethylphosphonate (AEP) is the most abundant C-P compound in the natural world. AEP derivatives include phosphonoprotein, phosphonoglycan, and phosphonolipid. Other known C-P compounds are bioactive substances used in medicine (antibiotics) and agriculture (herbicide) such as fosfomycin, FR-33289, rhizocticin, and bialaphos.

Reactions
Methylphosphonate => alpha-D-Ribose 1-methylphosphonate 5-triphosphate. ATP + Methylphosphonate <=> alpha-D-Ribose 1-methylphosphonate 5-triphosphate + Adenine (R10185, EC 2.7.8.37). Catalysed by alpha-D-ribose 1-methylphosphonate 5-triphosphate synthase subunit PhnL: phnL (PSPPH_2931); alpha-D-ribose 1-methylphosphonate 5-triphosphate synthase subunit PhnI: phnI (PSPPH_2934); alpha-D-ribose 1-methylphosphonate 5-triphosphate synthase subunit PhnH: phnH (PSPPH_2935); alpha-D-ribose 1-methylphosphonate 5-triphosphate synthase subunit PhnG: phnG (PSPPH_2936).
alpha-D-Ribose 1-methylphosphonate 5-triphosphate => alpha-D-Ribose 1-methylphosphonate 5-phosphate. alpha-D-Ribose 1-methylphosphonate 5-triphosphate + H2O <=> alpha-D-Ribose 1-methylphosphonate 5-phosphate + Diphosphate (R10186, EC 3.6.1.63). Catalysed by alpha-D-ribose 1-methylphosphonate 5-triphosphate diphosphatase: phnM (PSPPH_2930).
alpha-D-Ribose 1-methylphosphonate 5-phosphate => Methane + alpha-D-Ribose 1,2-cyclic phosphate 5-phosphate. alpha-D-Ribose 1-methylphosphonate 5-phosphate + S-Adenosyl-L-methionine + Reduced acceptor <=> alpha-D-Ribose 1,2-cyclic phosphate 5-phosphate + Methane + L-Methionine + 5'-Deoxyadenosine + Acceptor (R10204, EC 4.7.1.1). Catalysed by alpha-D-ribose 1-methylphosphonate 5-phosphate C-P lyase: phnJ (PSPPH_2933).
alpha-D-Ribose 1,2-cyclic phosphate 5-phosphate => D-Ribose 1,5-bisphosphate. alpha-D-Ribose 1,2-cyclic phosphate 5-phosphate + H2O <=> D-Ribose 1,5-bisphosphate (R10205, EC 3.1.4.55). Catalysed by phosphoribosyl 1,2-cyclic phosphate phosphodiesterase: phnP (PSPPH_2928).
